Organism: Oryza sativa japonica
Source: OryzaCyc PMN 17 (computationally predicted pathway/genome database)

Reaction steps:
1. H+ + H2O + 2'-deoxycytidine => 2'-deoxyuridine + ammonium (EC 3.5.4.5)
   enzyme: cytidine deaminase, encoded by Os06g0611600, Os01g0712700
2. 2'-deoxyuridine + ATP => H+ + dUMP + ADP (EC 2.7.1.145, 2.7.1.21)
   no enzyme is linked to this step in the database
3. a 5,10-methylenetetrahydrofolate + dUMP => dTMP + a 7,8-dihydrofolate (EC 2.1.1.45)
   enzyme: thymidylate synthase, encoded by Os11g0484400, Os12g0446900, Os11g0615250
4. thymidine + ATP => H+ + dTMP + ADP (EC 2.7.1.145, 2.7.1.21)
   enzyme: deoxynucleoside kinase, encoded by Os03g0113100, Os11g0447300
5. 2'-deoxycytidine + a nucleoside triphosphate => dCMP + a nucleoside pyrophosphate + H+ (EC 2.7.1.74)
   enzyme: deoxycytidine kinase, encoded by Os01g0874100, Os05g0430200
   follows step 1

Genes (9): Os06g0611600, Os01g0712700, Os11g0484400, Os12g0446900, Os11g0615250, Os03g0113100, Os11g0447300, Os01g0874100, wsl8

The pathway described above is: pyrimidine deoxyribonucleosides salvage

Identifier: PWY-7199
Pathway class: Pyrimidine Nucleotide Salvage
Linked pathways: thymidine -> transport; 2'-deoxycytidine -> transport
References: PMID 19563437, 21828290, 3048401, 402352, 7494863, 22897443

Summary:
Supporting evidence for this pathway in Oryza sativa Japonica Group: This pathway is on the list of Accept-If-Predicted Pathways (AIPP) generated for the COMET project, which includes pathways that are present widely throughout the plant kingdom. The AIPP list contains pathways that are automatically accepted if they are predicted for any plant species database. However, AIPP pathways are not automatically imported into databases if they are not predicted by the Pathologic program. Summary from MetaCyc: General Background Deoxyribonucleotides are synthesised de novo at the diphosphate level through reduction of the 2’-hydroxyl group of the corresponding ribonucleotides (see pyrimidine deoxyribonucleotides de novo biosynthesis I). This reduction is mediated by the key enzyme ribonucleoside-diphosphate reductase. The de novo synthesis of ribonucleotides is very expensive, and organisms have adapted to salvage potential precursors from their environment. Since nucleotides can not be imported into the cell due to the negative charge of the phosphate groups, salvage is limited to free bases and nucleosides. Salvage is very important for many types of organisms and cells. It has been shown that in quiescent or terminally differentiated mammalian cells, resting in the G0 phase, ribonucleotide reductase is not produced due to a block during transcription and the cells rely on salvage for deoxyribonucleotides for DNA repair [PMID 3044582, 1696835]. Similarly, the salvage pathway is the sole provider of deoxyribonucleotides to be used in DNA repair or mitochondrial DNA replication in G1 cells. Studies with the plant Arabidopsis thaliana showed that uracil salvage is necessary for early development [PMID 19563437] and that uridine salvage plays a crucial role in photoassimilate allocation and partioning [PMID 21828290]. The deoxyribonucleosides enter through the cell membrane by facilitated diffusion via a low affinity, high capacity, non-concentrative nucleoside carrier protein with a wide specificity, possessed by almost all animal cells [PMID 3048401]. The next step in the salvage pathway is the phosphorylation of the nucleosides to monophosphates. Once phosphorylation occurs, the nucleotides are trapped intracellularly due to their negative charge. About This Pathway Deoxyribonucleoside kinases salvage deoxyribonucleosides by phosphorylating them at the 5' position. The key enzymes in the salvage of pyrimidine deoxyribonucleosides are thymidine kinase (EC 2.7.1.21) (which also phosphorylates deoxyuridine) and deoxycytidine kinase (EC 2.7.1.74). This salvage pathway is well characterized in bacteria [PMID 402352], mammals [PMID 7494863], and plants [PMID 22897443]. Mammalian cells contain both of these kinases. In humans deoxycytidine kinase is encoded by the HS08100 gene, while two isozymes, encoded by HS09657 and HS09420, catalyze thymidine kinase activity [PMID 6281270, 8380161]. Arabidopsis thaliana posseses two thymidine kinase genes (AT3G07800 and AT5G23070), and a broad substrate range deoxynucleoside kinase encoded by a single AT1G72040 gene that can phosphorylate both 2'-deoxyuridine and 2'-deoxycytidine [PMID 22897443]. Most eubacteria also employ this salvage pathway. However, some organisms, including Escherichia coli and Salmonella enterica, lack the enzyme that phosphorylates deoxycytidine. The yeast Saccharomyces cerevisiae does not have any deoxyribonucleoside kinases, and thus does not possess this pathway. In addition to these two kinases, the pathway also shows how 2'-deoxycytidine can be salvaged for the synthesis of deoxythymidine nucleotides. This is enabled by deamination to 2'-deoxyuridine, followed by phosphorylation by thymidine kinase to form dUMP. The latter can be converted directly to dTMP by the action of thymidylate synthase (EC 2.1.1.45).
